GDP-alpha-D-mannose biosynthesis in Diplodia corticola

Class: Nucleotide-sugar biosynthesis. Proteins placed by automatic annotation (unreviewed entries).

Sub-pathway: alpha-D-mannose 1-phosphate from D-fructose 6-phosphate
Step 1 of 2: mannose-6-phosphate isomerase (EC 5.3.1.8). Genes: BKCO1_2400094 (A0A1J9R0W0), BKCO1_4400042 (A0A1J9RTP5)
  D-mannose 6-phosphate = D-fructose 6-phosphate [RHEA:12356]
Step 2 of 2: phosphomannomutase (EC 5.4.2.8). Genes: BKCO1_5200026 (A0A1J9QSY4), BKCO1_33000100 (A0A1J9RXN2)
  alpha-D-mannose 1-phosphate = D-mannose 6-phosphate [RHEA:11140]

Sub-pathway: GDP-alpha-D-mannose from alpha-D-mannose 1-phosphate (GTP route)
Step 1 of 1: mannose-1-phosphate guanylyltransferase (EC 2.7.7.13). Genes: BKCO1_4200087 (A0A1J9RW27)
  alpha-D-mannose 1-phosphate + GTP + H(+) = GDP-alpha-D-mannose + diphosphate [RHEA:15229]
